(R)-mevalonate degradation in Chitinasiproducens palmae

Class: Metabolic intermediate metabolism. Proteins placed by automatic annotation (unreviewed entries).

Sub-pathway: (S)-3-hydroxy-3-methylglutaryl-CoA from (R)-mevalonate
Step 1 of 1: hydroxymethylglutaryl-CoA reductase (EC 1.1.1.88). Genes: SAMN05216551_10628 (A0A1H2PPM6)
  (R)-mevalonate + 2 NAD(+) + CoA = (3S)-3-hydroxy-3-methylglutaryl-CoA + 2 NADH + 2 H(+) [RHEA:14833]
